Organism: Carnobacterium alterfunditum. Proteins placed by automatic annotation (unreviewed entries).

Sub-pathway: AMP from IMP
Step 1 of 2: adenylosuccinate synthase (EC 6.3.4.4). Genes: purA (SAMN05878443_0479, A0A1N6F9G8)
  IMP + L-aspartate + GTP = N(6)-(1,2-dicarboxyethyl)-AMP + GDP + phosphate + 2 H(+) [RHEA:15753]
Step 2 of 2: adenylosuccinate lyase (EC 4.3.2.2). Genes: SAMN05878443_1982 (A0A1N6HNX3)
  N(6)-(1,2-dicarboxyethyl)-AMP = fumarate + AMP [RHEA:16853]
  (2S)-2-[5-amino-1-(5-phospho-beta-D-ribosyl)imidazole-4-carboxamido]succinate = 5-amino-1-(5-phospho-beta-D-ribosyl)imidazole-4-carboxamide + fumarate [RHEA:23920]
Step 2 of 2: adenylosuccinate lyase (EC 4.3.2.2). Genes: SAMN05878443_0290 (A0A1N6EZ01)
  (2S)-2-[5-amino-1-(5-phospho-beta-D-ribosyl)imidazole-4-carboxamido]succinate = 5-amino-1-(5-phospho-beta-D-ribosyl)imidazole-4-carboxamide + fumarate [RHEA:23920]
  N(6)-(1,2-dicarboxyethyl)-AMP = fumarate + AMP [RHEA:16853]

Pathway: AMP biosynthesis via de novo pathway (purine metabolism) in Carnobacterium alterfunditum.
